NADH dehydrogenase in Hujiaoplasma nucleasis zrk29

Genome GCF_013745115.1 (Mycoplasmota); 3 of 15 orthologous groups present.

- NuoI, Formate hydrogenlyase subunit 6/NADH:ubiquinone oxidoreductase 23 kD subunit (chain I) (COG1143; EC 7.1.1.2): HF295_RS00965 (WP_312031975.1, 362 aa), HF295_RS03175 (WP_312032406.1, 163 aa)
- NuoF, NADH:ubiquinone oxidoreductase, NADH-binding 51 kD subunit (chain F) (COG1894; EC 7.1.1.2): HF295_RS08175 (WP_312031686.1, 607 aa)
- NuoE, NADH:ubiquinone oxidoreductase 24 kD subunit (chain E) (COG1905; EC 7.1.1.2): HF295_RS03605 (WP_312032488.1, 83 aa), HF295_RS08170 (WP_312031685.1, 171 aa)
Not found in this genome: NuoB (COG0377), NuoD (COG0649), NuoK (COG0713), NuoA (COG0838), NuoJ (COG0839), NuoC (COG0852), NuoH (COG1005), NuoN (COG1007), NuoM (COG1008), NuoL (COG1009), NuoG (COG1034), NDUFA12 (COG3761)
